Organism: Fusobacterium gonidiaformans 3-1-5R. Proteins placed by automatic annotation (unreviewed entries).

Sub-pathway: dUMP from dCTP (dUTP route)
Step 2 of 2: dUTP diphosphatase (EC 3.6.1.23). Genes: dut (FSBG_01430, E5BHG0)
  dUTP + H2O = dUMP + diphosphate + H(+) [RHEA:10248]

Pathway: dUMP biosynthesis (pyrimidine metabolism) in Fusobacterium gonidiaformans 3-1-5R.
